# Protein homeostasis > ubiquitin-proteasome system > 26S proteasome > 20S core particle > beta-type components

Organism: Trifolium pratense
Source: MapMan bin assignment (PLAZA 5.0)

Protein homeostasis > ubiquitin-proteasome system > 26S proteasome > 20S core particle > beta-type components > component beta type-1 (1):
TPR.G12492

Protein homeostasis > ubiquitin-proteasome system > 26S proteasome > 20S core particle > beta-type components > component beta type-2 (1):
- TPR.G1129

Protein homeostasis > ubiquitin-proteasome system > 26S proteasome > 20S core particle > beta-type components > component beta type-3 (1):
- TPR.G27967

Protein homeostasis > ubiquitin-proteasome system > 26S proteasome > 20S core particle > beta-type components > component beta type-4 (2):
TPR.G25883, TPR.G37956

Protein homeostasis > ubiquitin-proteasome system > 26S proteasome > 20S core particle > beta-type components > component beta type-5 (2):
TPR.G26137 TPR.G31019

Protein homeostasis > ubiquitin-proteasome system > 26S proteasome > 20S core particle > beta-type components > component beta type-6 (2):
TPR.G3493, TPR.G6863

Protein homeostasis > ubiquitin-proteasome system > 26S proteasome > 20S core particle > beta-type components > component beta type-7 (1):
TPR.G28221

Identifier: 19.2.5.1.2
Parent bin: Protein homeostasis > ubiquitin-proteasome system > 26S proteasome > 20S core particle
Child terms with annotated genes: Protein homeostasis > ubiquitin-proteasome system > 26S proteasome > 20S core particle > beta-type components > component beta type-1 (1); Protein homeostasis > ubiquitin-proteasome system > 26S proteasome > 20S core particle > beta-type components > component beta type-2 (1); Protein homeostasis > ubiquitin-proteasome system > 26S proteasome > 20S core particle > beta-type components > component beta type-3 (1); Protein homeostasis > ubiquitin-proteasome system > 26S proteasome > 20S core particle > beta-type components > component beta type-4 (2); Protein homeostasis > ubiquitin-proteasome system > 26S proteasome > 20S core particle > beta-type components > component beta type-5 (2); Protein homeostasis > ubiquitin-proteasome system > 26S proteasome > 20S core particle > beta-type components > component beta type-6 (2); Protein homeostasis > ubiquitin-proteasome system > 26S proteasome > 20S core particle > beta-type components > component beta type-7 (1)
